Peptidoglycan biosynthesis - Enterococcus casseliflavus
KEGG pathway ecas00550
Organism: Enterococcus casseliflavus (Prokaryotes > Bacteria > Bacilli > Enterococcus)
Genes are placed on KEGG's reference pathway by orthology. The organism may not use every step.
Class: Metabolism > Glycan biosynthesis and metabolism

Peptidoglycan is a macromolecule made of long aminosugar strands cross-linked by short peptides. It forms the cell wall in bacteria surrounding the cytoplasmic membrane. The glycan strands are typically comprised of repeating N-acetylglucosamine (GlcNAc) and N-acetylmuramic acid (MurNAc) disaccharides. Each MurNAc is linked to a peptide of three to five amino acid residues. Disaccharide subunits are first assembled on the cytoplasmic side of the bacterial membrane on a polyisoprenoid anchor (lipid I and II). Polymerization of disaccharide subunits by transglycosylases and cross-linking of glycan strands by transpeptidases occur on the other side of the membrane. Bacterial cell wall biosynthesis inhibitors form a major class of antibiotics.

## Reactions
- UDP-N-acetyl-alpha-D-glucosamine => UDP-N-acetyl-3-(1-carboxyvinyl)-D-glucosamine. Phosphoenolpyruvate + UDP-N-acetyl-alpha-D-glucosamine <=> UDP-N-acetyl-3-(1-carboxyvinyl)-D-glucosamine + Orthophosphate (R00660, EC 2.5.1.7). Catalysed by UDP-N-acetylglucosamine 1-carboxyvinyltransferase: ECBG_02577, ECBG_02793.
- UDP-N-acetyl-3-(1-carboxyvinyl)-D-glucosamine => UDP-N-acetylmuramate. UDP-N-acetylmuramate + NAD+ <=> UDP-N-acetyl-3-(1-carboxyvinyl)-D-glucosamine + NADH + H+ (R03191, EC 1.3.1.98). Catalysed by UDP-N-acetylmuramate dehydrogenase: ECBG_02685.
- UDP-N-acetylmuramate => UDP-N-acetylmuramoyl-L-alanine. ATP + UDP-N-acetylmuramate + L-Alanine <=> ADP + Orthophosphate + UDP-N-acetylmuramoyl-L-alanine (R03193, EC 6.3.2.8). Catalysed by UDP-N-acetylmuramate--alanine ligase: ECBG_00865.
- UDP-N-acetylmuramoyl-L-alanine => UDP-N-acetylmuramoyl-L-alanyl-D-glutamate. ATP + UDP-N-acetylmuramoyl-L-alanine + D-Glutamate <=> ADP + Orthophosphate + UDP-N-acetylmuramoyl-L-alanyl-D-glutamate (R02783, EC 6.3.2.9). Catalysed by UDP-N-acetylmuramoylalanine--D-glutamate ligase: ECBG_02832.
- UDP-N-acetylmuramoyl-L-alanyl-gamma-D-glutamyl-L-lysine + D-Alanyl-D-alanine => UDPMurNAc(oyl-L-Ala-D-gamma-Glu-L-Lys-D-Ala-D-Ala). ATP + UDP-N-acetylmuramoyl-L-alanyl-gamma-D-glutamyl-L-lysine + D-Alanyl-D-alanine <=> ADP + Orthophosphate + UDPMurNAc(oyl-L-Ala-D-gamma-Glu-L-Lys-D-Ala-D-Ala) (R04573, EC 6.3.2.10). Catalysed by UDP-N-acetylmuramoyl-tripeptide--D-alanyl-D-alanine ligase: ECBG_02393.
- UDPMurNAc(oyl-L-Ala-D-gamma-Glu-L-Lys-D-Ala-D-Ala) + di-trans,poly-cis-Undecaprenyl phosphate => MurAc(oyl-L-Ala-D-gamma-Glu-L-Lys-D-Ala-D-Ala)-diphospho-undecaprenol. UDPMurNAc(oyl-L-Ala-D-gamma-Glu-L-Lys-D-Ala-D-Ala) + di-trans,poly-cis-Undecaprenyl phosphate <=> UMP + MurAc(oyl-L-Ala-D-gamma-Glu-L-Lys-D-Ala-D-Ala)-diphospho-undecaprenol (R05629, EC 2.7.8.13). Catalysed by phospho-N-acetylmuramoyl-pentapeptide-transferase: ECBG_02831.
- MurAc(oyl-L-Ala-D-gamma-Glu-L-Lys-D-Ala-D-Ala)-diphospho-undecaprenol => Undecaprenyl-diphospho-N-acetylmuramoyl-(N-acetylglucosamine)-L-alanyl-gamma-D-glutamyl-L-lysyl-D-alanyl-D-alanine. MurAc(oyl-L-Ala-D-gamma-Glu-L-Lys-D-Ala-D-Ala)-diphospho-undecaprenol + UDP-N-acetyl-alpha-D-glucosamine <=> Undecaprenyl-diphospho-N-acetylmuramoyl-(N-acetylglucosamine)-L-alanyl-gamma-D-glutamyl-L-lysyl-D-alanyl-D-alanine + UDP (R05662, EC 2.4.1.227). Catalysed by UDP-N-acetylglucosamine--N-acetylmuramyl-(pentapeptide) pyrophosphoryl-undecaprenol N-acetylglucosamine transferase: ECBG_02833.
- Undecaprenyl-diphospho-N-acetylmuramoyl-(N-acetylglucosamine)-L-alanyl-gamma-D-glutamyl-L-lysyl-D-alanyl-D-alanine => Undecaprenyl-diphospho-N-acetylmuramoyl-(N-acetylglucosamine)-L-alanyl-D-isoglutaminyl-L-lysyl-D-alanyl-D-alanine. ATP + Undecaprenyl-diphospho-N-acetylmuramoyl-(N-acetylglucosamine)-L-alanyl-gamma-D-glutamyl-L-lysyl-D-alanyl-D-alanine + Ammonia <=> ADP + Orthophosphate + Undecaprenyl-diphospho-N-acetylmuramoyl-(N-acetylglucosamine)-L-alanyl-D-isoglutaminyl-L-lysyl-D-alanyl-D-alanine (R05030, EC 6.3.5.13). Catalysed by lipid II isoglutaminyl synthase (glutamine-hydrolysing): ECBG_02347; lipid II isoglutaminyl synthase (glutamine-hydrolysing): ECBG_02348.
- UDP-N-acetylmuramoyl-L-alanyl-D-glutamate => UDP-N-acetylmuramoyl-L-alanyl-gamma-D-glutamyl-meso-2,6-diaminopimelate. ATP + UDP-N-acetylmuramoyl-L-alanyl-D-glutamate + meso-2,6-Diaminoheptanedioate <=> ADP + Orthophosphate + UDP-N-acetylmuramoyl-L-alanyl-gamma-D-glutamyl-meso-2,6-diaminopimelate (R02788, EC 6.3.2.13). Catalysed by UDP-N-acetylmuramoyl-L-alanyl-D-glutamate--2,6-diaminopimelate ligase: ECBG_02266.
- UDP-N-acetylmuramoyl-L-alanyl-gamma-D-glutamyl-meso-2,6-diaminopimelate + D-Alanyl-D-alanine => UDP-N-acetylmuramoyl-L-alanyl-D-glutamyl-6-carboxy-L-lysyl-D-alanyl-D-alanine. ATP + UDP-N-acetylmuramoyl-L-alanyl-gamma-D-glutamyl-meso-2,6-diaminopimelate + D-Alanyl-D-alanine <=> ADP + Orthophosphate + UDP-N-acetylmuramoyl-L-alanyl-D-glutamyl-6-carboxy-L-lysyl-D-alanyl-D-alanine (R04617, EC 6.3.2.10). Catalysed by UDP-N-acetylmuramoyl-tripeptide--D-alanyl-D-alanine ligase: ECBG_02393.
- UDP-N-acetylmuramoyl-L-alanyl-D-glutamyl-6-carboxy-L-lysyl-D-alanyl-D-alanine + di-trans,poly-cis-Undecaprenyl phosphate => Undecaprenyl-diphospho-N-acetylmuramoyl-L-alanyl-D-glutamyl-meso-2,6-diaminopimeloyl-D-alanyl-D-alanine. UDP-N-acetylmuramoyl-L-alanyl-D-glutamyl-6-carboxy-L-lysyl-D-alanyl-D-alanine + di-trans,poly-cis-Undecaprenyl phosphate <=> UMP + Undecaprenyl-diphospho-N-acetylmuramoyl-L-alanyl-D-glutamyl-meso-2,6-diaminopimeloyl-D-alanyl-D-alanine (R05630, EC 2.7.8.13). Catalysed by phospho-N-acetylmuramoyl-pentapeptide-transferase: ECBG_02831.
- Undecaprenyl-diphospho-N-acetylmuramoyl-L-alanyl-D-glutamyl-meso-2,6-diaminopimeloyl-D-alanyl-D-alanine => Undecaprenyl-diphospho-N-acetylmuramoyl-(N-acetylglucosamine)-L-alanyl-D-glutamyl-meso-2,6-diaminopimeloyl-D-alanyl-D-alanine. Undecaprenyl-diphospho-N-acetylmuramoyl-L-alanyl-D-glutamyl-meso-2,6-diaminopimeloyl-D-alanyl-D-alanine + UDP-N-acetyl-alpha-D-glucosamine <=> Undecaprenyl-diphospho-N-acetylmuramoyl-(N-acetylglucosamine)-L-alanyl-D-glutamyl-meso-2,6-diaminopimeloyl-D-alanyl-D-alanine + UDP (R05032, EC 2.4.1.227). Catalysed by UDP-N-acetylglucosamine--N-acetylmuramyl-(pentapeptide) pyrophosphoryl-undecaprenol N-acetylglucosamine transferase: ECBG_02833.
- UDP-N-acetyl-3-(1-carboxyvinyl)-D-glucosamine => UDP-N-acetylmuramate. UDP-N-acetylmuramate + NADP+ <=> UDP-N-acetyl-3-(1-carboxyvinyl)-D-glucosamine + NADPH + H+ (R03192, EC 1.3.1.98). Catalysed by UDP-N-acetylmuramate dehydrogenase: ECBG_02685.
- D-Alanine <=> D-Alanyl-D-alanine. ATP + 2 D-Alanine <=> ADP + Orthophosphate + D-Alanyl-D-alanine (R01150, EC 6.3.2.4). Catalysed by D-alanine-D-alanine ligase: ECBG_02392.
- di-trans,poly-cis-Undecaprenol => di-trans,poly-cis-Undecaprenyl phosphate. ATP + di-trans,poly-cis-Undecaprenol <=> ADP + di-trans,poly-cis-Undecaprenyl phosphate (R05626, EC 2.7.1.66). Catalysed by undecaprenol kinase: ECBG_00715.
- trans,trans-Farnesyl diphosphate => di-trans,poly-cis-Undecaprenyl diphosphate. trans,trans-Farnesyl diphosphate + 8 Isopentenyl diphosphate <=> di-trans,poly-cis-Undecaprenyl diphosphate + 8 Diphosphate (R06447, EC 2.5.1.31). Catalysed by undecaprenyl diphosphate synthase: ECBG_01871.
- di-trans,poly-cis-Undecaprenyl diphosphate => di-trans,poly-cis-Undecaprenyl phosphate. di-trans,poly-cis-Undecaprenyl diphosphate + H2O <=> di-trans,poly-cis-Undecaprenyl phosphate + Orthophosphate (R05627, EC 3.6.1.27). Catalysed by undecaprenyl-diphosphatase: ECBG_02216.

## Other genes on the map
- ECBG_01019: 1A family penicillin-binding protein [K05366; EC 2.4.99.28, 3.4.16.4]
- ECBG_02271: 1A family penicillin-binding protein [K12555; EC 2.4.99.28, 3.4.16.4]
- ECBG_00852: cell division protein FtsW [K03588; EC 2.4.99.28]
- ECBG_01100: hypothetical protein [K03588; EC 2.4.99.28]
- ECBG_01099: hypothetical protein [K05837; EC 2.4.99.28]
- ECBG_02369: rod shape determining protein RodA [K05837; EC 2.4.99.28]
- ECBG_02140: penicillin-binding protein transpeptidase [K18149]
- ECBG_01884: hypothetical protein [K07258; EC 3.4.16.4]
- ECBG_02132: hypothetical protein [K07260; EC 3.4.17.14]
- ECBG_02848: hypothetical protein [K18866; EC 3.4.13.22, 3.4.17.14]
- ECBG_00677: penicillin-binding protein [K03693]
- ECBG_01931: hypothetical protein [K00687]
- ECBG_02207: hypothetical protein [K12556]
- ECBG_02830: penicillin-binding protein 2X [K12556]

## Compounds on the reference map, across all species
UDP-N-acetyl-alpha-D-glucosamine; D-Alanine; trans,trans-Farnesyl diphosphate; UDP-N-acetylmuramoyl-L-alanyl-D-glutamate; D-Alanyl-D-alanine; UDP-N-acetylmuramate; UDP-N-acetylmuramoyl-L-alanine; di-trans,poly-cis-Undecaprenyl diphosphate; UDP-N-acetyl-3-(1-carboxyvinyl)-D-glucosamine; UDPMurNAc(oyl-L-Ala-D-gamma-Glu-L-Lys-D-Ala-D-Ala); MurAc(oyl-L-Ala-D-gamma-Glu-L-Lys-D-Ala-D-Ala)-diphospho-undecaprenol; UDP-N-acetylmuramoyl-L-alanyl-gamma-D-glutamyl-meso-2,6-diaminopimelate; UDP-N-acetylmuramoyl-L-alanyl-D-glutamyl-6-carboxy-L-lysyl-D-alanyl-D-alanine; UDP-N-acetylmuramoyl-L-alanyl-gamma-D-glutamyl-L-lysine; Undecaprenyl-diphospho-N-acetylmuramoyl-(N-acetylglucosamine)-L-alanyl-gamma-D-glutamyl-L-lysyl-D-alanyl-D-alanine; Undecaprenyl-diphospho-N-acetylmuramoyl-(N-acetylglucosamine)-L-alanyl-D-isoglutaminyl-L-lysyl-D-alanyl-D-alanine; Undecaprenyl-diphospho-N-acetylmuramoyl-(N-acetylglucosamine)-L-alanyl-D-isoglutaminyl-L-lysyl-(glycyl)5-D-alanyl-D-alanine; Crosslinked peptidoglycan; Undecaprenyl-diphospho-N-acetylmuramoyl-L-alanyl-D-glutamyl-meso-2,6-diaminopimeloyl-D-alanyl-D-alanine; Undecaprenyl-diphospho-N-acetylmuramoyl-(N-acetylglucosamine)-L-alanyl-D-glutamyl-meso-2,6-diaminopimeloyl-D-alanyl-D-alanine; Undecaprenyl-diphospho-N-acetylmuramoyl-(N-acetylglucosamine)-L-alanyl-D-isoglutaminyl-L-lysyl-(glycyl)-D-alanyl-D-alanine; Undecaprenyl-diphospho-N-acetylmuramoyl-(N-acetylglucosamine)-L-alanyl-D-isoglutaminyl-L-lysyl-(glycyl)3-D-alanyl-D-alanine; Undecaprenyl-diphospho-N-acetylmuramoyl-(N-acetylglucosamine)-L-alanyl-gamma-D-glutamyl-L-lysyl-(L-alanyl-L-alanyl)-D-alanyl-D-alanine; Undecaprenyl-diphospho-N-acetylmuramoyl-(N-acetylglucosamine)-L-alanyl-gamma-D-glutamyl-L-lysyl-(L-alanyl)-D-alanyl-D-alanine; di-trans,poly-cis-Undecaprenyl phosphate; di-trans,poly-cis-Undecaprenol; UDP-N-acetyl-alpha-D-muramoyl-L-alanyl-L-glutamate

## Related pathways
- D-Amino acid metabolism; Amino sugar and nucleotide sugar metabolism; Terpenoid backbone biosynthesis
